NAD(+) biosynthesis in Desulforamulus putei DSM 12395

Class: Cofactor biosynthesis. Proteins placed by automatic annotation (unreviewed entries).

Sub-pathway: iminoaspartate from L-aspartate (oxidase route)
Step 1 of 1: L-aspartate oxidase (EC 1.4.3.16). Genes: SAMN02745133_02803 (A0A1M5C4V6)
  L-aspartate + O2 = iminosuccinate + H2O2 [RHEA:25876]

Sub-pathway: quinolinate from iminoaspartate
Step 1 of 1: quinolinate synthase (EC 2.5.1.72). Genes: nadA (SAMN02745133_02804, A0A1M5C4Y2)
  iminosuccinate + dihydroxyacetone phosphate = quinolinate + phosphate + 2 H2O + H(+) [RHEA:25888]

Sub-pathway: nicotinate D-ribonucleotide from quinolinate
Step 1 of 1: nicotinate-nucleotide diphosphorylase (carboxylating) (EC 2.4.2.19). Genes: SAMN02745133_02802 (A0A1M5C544)
  nicotinate beta-D-ribonucleotide + CO2 + diphosphate = quinolinate + 5-phospho-alpha-D-ribose 1-diphosphate + 2 H(+) [RHEA:12733]

Sub-pathway: deamido-NAD(+) from nicotinate D-ribonucleotide
Step 1 of 1: nicotinate-nucleotide adenylyltransferase (EC 2.7.7.18). Genes: nadD (SAMN02745133_02735, A0A1M5BY90)
  nicotinate beta-D-ribonucleotide + ATP + H(+) = deamido-NAD(+) + diphosphate [RHEA:22860]

Sub-pathway: NAD(+) from deamido-NAD(+) (L-Gln route)
Step 1 of 1: NAD(+) synthase (glutamine-hydrolyzing) (EC 6.3.5.1). Genes: nadE (SAMN02745133_00073, A0A1M4SD31)
  deamido-NAD(+) + L-glutamine + ATP + H2O = L-glutamate + AMP + diphosphate + NAD(+) + H(+) [RHEA:24384]

Sub-pathway: NAD(+) from deamido-NAD(+) (ammonia route)
Step 1 of 1: NAD(+) synthase (EC 6.3.1.5). Genes: nadE (SAMN02745133_00191, A0A1M4SP58)
  deamido-NAD(+) + NH4(+) + ATP = AMP + diphosphate + NAD(+) + H(+) [RHEA:21188]
